Organism: Corynebacterium deserti GIMN1.010. Proteins placed by automatic annotation (unreviewed entries).

Sub-pathway: dUMP from dCTP
Step 1 of 1: dCTP deaminase (dUMP-forming) (EC 3.5.4.30). Genes: dcd (CDES_12795, A0A0M3QA92)
  dCTP + 2 H2O = dUMP + NH4(+) + diphosphate [RHEA:19205]

Sub-pathway: dUMP from dCTP (dUTP route)
Step 2 of 2: dUTP diphosphatase (EC 3.6.1.23). Genes: dut (CDES_08510, A0A0M4CYE1)
  dUTP + H2O = dUMP + diphosphate + H(+) [RHEA:10248]

Pathway: dUMP biosynthesis (pyrimidine metabolism) in Corynebacterium deserti GIMN1.010.
